Fatty acid beta-oxidation in Ceratitis capitata

Class: Lipid metabolism. Proteins placed by automatic annotation (unreviewed entries).

Member: carnitine O-palmitoyltransferase (EC 2.3.1.21). Genes: CPT1A (W8AUA6), CCAP1982_LOCUS22668 (A0A811VI67)
  (R)-carnitine + hexadecanoyl-CoA = O-hexadecanoyl-(R)-carnitine + CoA [RHEA:12661]
Member: enoyl-CoA hydratase (EC 4.2.1.17); 3-hydroxyacyl-CoA dehydrogenase (EC 1.1.1.35); long-chain-3-hydroxyacyl-CoA dehydrogenase (EC 1.1.1.211). Genes: CCAP1982_LOCUS5615 (A0A811UGE5)
  a (3S)-3-hydroxyacyl-CoA = a (2E)-enoyl-CoA + H2O [RHEA:16105]
  a (3S)-3-hydroxyacyl-CoA + NAD(+) = a 3-oxoacyl-CoA + NADH + H(+) [RHEA:22432]
  a 4-saturated-(3S)-3-hydroxyacyl-CoA = a (3E)-enoyl-CoA + H2O [RHEA:20724]
  (3S)-hydroxyhexadecanoyl-CoA + NAD(+) = 3-oxohexadecanoyl-CoA + NADH + H(+) [RHEA:31159]
  (3S)-hydroxydecanoyl-CoA + NAD(+) = 3-oxodecanoyl-CoA + NADH + H(+) [RHEA:31187]
  (3S)-hydroxyhexadecanoyl-CoA = (2E)-hexadecenoyl-CoA + H2O [RHEA:31163]
  (3S)-hydroxyoctanoyl-CoA + NAD(+) = 3-oxooctanoyl-CoA + NADH + H(+) [RHEA:31195]
  (3S)-hydroxytetradecanoyl-CoA + NAD(+) = 3-oxotetradecanoyl-CoA + NADH + H(+) [RHEA:31167]
  (3S)-3-hydroxydodecanoyl-CoA + NAD(+) = 3-oxododecanoyl-CoA + NADH + H(+) [RHEA:31179]
  (3S)-3-hydroxydodecanoyl-CoA = (2E)-dodecenoyl-CoA + H2O [RHEA:31075]
  (3S)-hydroxyoctanoyl-CoA = (2E)-octenoyl-CoA + H2O [RHEA:31199]
  1'-[1,2-di-(9Z,12Z-octadecadienoyl)-sn-glycero-3-phospho]-3'-[1-(9Z,12Z-octadecadienoyl)-sn-glycero-3-phospho]-glycerol + hexadecanoyl-CoA = 1'-[1,2-di-(9Z,12Z-octadecadienoyl)-sn-glycero-3-phospho]-3'-[1-(9Z,12Z-octadecadienoyl)-2-hexadecanoyl-sn-glycero-3-phospho]-glycerol + CoA [RHEA:43680]
  1'-[1,2-di-(9Z,12Z-octadecadienoyl)-sn-glycero-3-phospho]-3'-[1-(9Z,12Z-octadecadienoyl)-sn-glycero-3-phospho]-glycerol + (9Z,12Z)-octadecadienoyl-CoA = 1',3'-bis-[1,2-di-(9Z,12Z-octadecadienoyl)-sn-glycero-3-phospho]-glycerol + CoA [RHEA:43672]
  a long-chain (3S)-3-hydroxy fatty acyl-CoA + NAD(+) = a long-chain 3-oxo-fatty acyl-CoA + NADH + H(+) [RHEA:52656]
  1'-[1,2-di-(9Z,12Z-octadecadienoyl)-sn-glycero-3-phospho]-3'-[1-(9Z,12Z-octadecadienoyl)-sn-glycero-3-phospho]-glycerol + (9Z)-octadecenoyl-CoA = 1'-[1,2-di-(9Z,12Z-octadecadienoyl)-sn-glycero-3-phospho]-3'-[1-(9Z,12Z-octadecadienoyl)-2-(9Z-octadecenoyl)-sn-glycero-3-phospho]-glycerol + CoA [RHEA:43676]
Member: enoyl-CoA hydratase (EC 4.2.1.17); 3-hydroxyacyl-CoA dehydrogenase (EC 1.1.1.35); long-chain-3-hydroxyacyl-CoA dehydrogenase (EC 1.1.1.211). Genes: ECHA (W8BGY9)
  a (3S)-3-hydroxyacyl-CoA = a (2E)-enoyl-CoA + H2O [RHEA:16105]
  a (3S)-3-hydroxyacyl-CoA + NAD(+) = a 3-oxoacyl-CoA + NADH + H(+) [RHEA:22432]
  a 4-saturated-(3S)-3-hydroxyacyl-CoA = a (3E)-enoyl-CoA + H2O [RHEA:20724]
  (3S)-hydroxyhexadecanoyl-CoA + NAD(+) = 3-oxohexadecanoyl-CoA + NADH + H(+) [RHEA:31159]
  (3S)-hydroxydecanoyl-CoA + NAD(+) = 3-oxodecanoyl-CoA + NADH + H(+) [RHEA:31187]
  (3S)-hydroxyhexadecanoyl-CoA = (2E)-hexadecenoyl-CoA + H2O [RHEA:31163]
  (3S)-hydroxyoctanoyl-CoA + NAD(+) = 3-oxooctanoyl-CoA + NADH + H(+) [RHEA:31195]
  (3S)-hydroxyoctanoyl-CoA = (2E)-octenoyl-CoA + H2O [RHEA:31199]
  (3S)-hydroxytetradecanoyl-CoA + NAD(+) = 3-oxotetradecanoyl-CoA + NADH + H(+) [RHEA:31167]
  (3S)-3-hydroxydodecanoyl-CoA + NAD(+) = 3-oxododecanoyl-CoA + NADH + H(+) [RHEA:31179]
  (3S)-3-hydroxydodecanoyl-CoA = (2E)-dodecenoyl-CoA + H2O [RHEA:31075]
  1'-[1,2-di-(9Z,12Z-octadecadienoyl)-sn-glycero-3-phospho]-3'-[1-(9Z,12Z-octadecadienoyl)-sn-glycero-3-phospho]-glycerol + hexadecanoyl-CoA = 1'-[1,2-di-(9Z,12Z-octadecadienoyl)-sn-glycero-3-phospho]-3'-[1-(9Z,12Z-octadecadienoyl)-2-hexadecanoyl-sn-glycero-3-phospho]-glycerol + CoA [RHEA:43680]
  1'-[1,2-di-(9Z,12Z-octadecadienoyl)-sn-glycero-3-phospho]-3'-[1-(9Z,12Z-octadecadienoyl)-sn-glycero-3-phospho]-glycerol + (9Z,12Z)-octadecadienoyl-CoA = 1',3'-bis-[1,2-di-(9Z,12Z-octadecadienoyl)-sn-glycero-3-phospho]-glycerol + CoA [RHEA:43672]
  a long-chain (3S)-3-hydroxy fatty acyl-CoA + NAD(+) = a long-chain 3-oxo-fatty acyl-CoA + NADH + H(+) [RHEA:52656]
  1'-[1,2-di-(9Z,12Z-octadecadienoyl)-sn-glycero-3-phospho]-3'-[1-(9Z,12Z-octadecadienoyl)-sn-glycero-3-phospho]-glycerol + (9Z)-octadecenoyl-CoA = 1'-[1,2-di-(9Z,12Z-octadecadienoyl)-sn-glycero-3-phospho]-3'-[1-(9Z,12Z-octadecadienoyl)-2-(9Z-octadecenoyl)-sn-glycero-3-phospho]-glycerol + CoA [RHEA:43676]
Member. Genes: CPT2 (W8B4V1), OCTC (W8C9J4), CCAP1982_LOCUS3004 (A0A811UA92)
  4,8-dimethylnonanoyl-CoA + (R)-carnitine = O-4,8-dimethylnonanoyl-(R)-carnitine + CoA [RHEA:44860]
Member. Genes: ECH1 (W8CB85)
  (3E,5Z,8Z,11Z,14Z)-eicosapentaenoyl-CoA = (2E,4E,8Z,11Z,14Z)-eicosapentaenoyl-CoA [RHEA:45224]
  (3E,5Z)-octadienoyl-CoA = (2E,4E)-octadienoyl-CoA [RHEA:45244]
Other members. Genes: DHB4 (W8BS21)
